Carbohydrate metabolism > oxidative pentose phosphate pathway > oxidative phase > 6-phosphogluconolactonase
Gossypium hirsutum, MapMan bin assignment (PLAZA 5.0)

Identifier: 3.9.1.2
Parent bin: Carbohydrate metabolism > oxidative pentose phosphate pathway > oxidative phase

Genes assigned to this bin (8):
Gohir.D13G083400, Gohir.A03G105200, Gohir.A06G041300, Gohir.D06G042200, Gohir.A13G084298, Gohir.D12G248100, Gohir.A12G247400, Gohir.D02G130500
